Organism: Leptospira kanakyensis. Proteins placed by automatic annotation (unreviewed entries).

Sub-pathway: (R)-pantoate from 3-methyl-2-oxobutanoate
Step 1 of 2: 3-methyl-2-oxobutanoate hydroxymethyltransferase (EC 2.1.2.11). Genes: panB (EHQ18_13210, A0A6N4Q590)
  (6R)-5,10-methylene-5,6,7,8-tetrahydrofolate + 3-methyl-2-oxobutanoate + H2O = 2-dehydropantoate + (6S)-5,6,7,8-tetrahydrofolate [RHEA:11824]

Sub-pathway: beta-alanine from L-aspartate
Step 1 of 1: aspartate 1-decarboxylase (EC 4.1.1.11). Genes: panD (EHQ18_14540, A0A6N4PW70)
  L-aspartate + H(+) = beta-alanine + CO2 [RHEA:19497]

Sub-pathway: (R)-pantothenate from (R)-pantoate and beta-alanine
Step 1 of 1: pantoate--beta-alanine ligase (AMP-forming) (EC 6.3.2.1). Genes: panC (EHQ18_04355, A0A6N4QGV1)
  (R)-pantoate + beta-alanine + ATP = (R)-pantothenate + AMP + diphosphate + H(+) [RHEA:10912]

Pathway: (R)-pantothenate biosynthesis (cofactor biosynthesis) in Leptospira kanakyensis.
